L-tryptophan degradation via kynurenine pathway in Antarctobacter albus

Class: Amino-acid degradation. Proteins placed by automatic annotation (unreviewed entries).

Sub-pathway: L-kynurenine from L-tryptophan
Step 1 of 2: tryptophan 2,3-dioxygenase (EC 1.13.11.11). Genes: kynA (OA50_04538, A0A0B3S2B5)
  L-tryptophan + O2 = N-formyl-L-kynurenine [RHEA:24536]
